Organism: Schrenkiella parvula
Source: MapMan bin assignment (PLAZA 5.0)

Genes assigned to this bin (3):
- Sp7g20000
- Sp6g04140
- Sp1g40200

MapMan bin: Redox homeostasis > thiol-based redox regulation > methionine sulfoxide reductase activities > methionine R-enantiomer sulfoxide reductase (MsrB)
Identifier: 10.4.4.2
Parent bin: Redox homeostasis > thiol-based redox regulation > methionine sulfoxide reductase activities
